Cell cycle organisation > mitosis and meiosis > sister chromatid separation > cohesin dissociation > centromeric cohesion protection factor (SGO)
Salvia bowleyana, MapMan bin assignment (PLAZA 5.0)

Identifier: 13.3.4.4.2
Parent bin: Cell cycle organisation > mitosis and meiosis > sister chromatid separation > cohesin dissociation

Genes assigned to this bin (4):
SalBow2G3559, SalBow3G3794, SalBow4G2846, SalBow6G2132
